# DNA damage response > nucleotide excision repair (NER) > multi-functional TFIIh complex > core module > subunit SSL2/XPB

Organism: Hordeum vulgare
Source: MapMan bin assignment (PLAZA 5.0)

Genes assigned to this bin (1):
- Horvu_MOREX_3H01G379500

Identifier: 14.6.3.2.3
Parent bin: DNA damage response > nucleotide excision repair (NER) > multi-functional TFIIh complex > core module
